MapMan bin: Cell wall organisation > cutin and suberin > cuticular lipid formation > alkane-forming pathway > CER1-CER3 alkane-forming complex > electron supply module
Species: Triticum turgidum
Database: MapMan bin assignment (PLAZA 5.0)
Identifier: 21.9.1.7.1.3
Parent bin: Cell wall organisation > cutin and suberin > cuticular lipid formation > alkane-forming pathway > CER1-CER3 alkane-forming complex
Child terms with annotated genes: Cell wall organisation > cutin and suberin > cuticular lipid formation > alkane-forming pathway > CER1-CER3 alkane-forming complex > electron supply module > NADH:cytochrome-b5 reductase (CBR) (4); Cell wall organisation > cutin and suberin > cuticular lipid formation > alkane-forming pathway > CER1-CER3 alkane-forming complex > electron supply module > electron shuttle hemoprotein (Cyt-b5) (11)

Cell wall organisation > cutin and suberin > cuticular lipid formation > alkane-forming pathway > CER1-CER3 alkane-forming complex > electron supply module > NADH:cytochrome-b5 reductase (CBR) (4):
TRITD1Bv1G172300 TRITD3Av1G208780 TRITD1Av1G184140 TRITD3Bv1G189100

Cell wall organisation > cutin and suberin > cuticular lipid formation > alkane-forming pathway > CER1-CER3 alkane-forming complex > electron supply module > electron shuttle hemoprotein (Cyt-b5) (11):
TRITD6Bv1G140470, TRITD5Bv1G088710, TRITD5Av1G106080, TRITD5Av1G204810, TRITD7Av1G235350, TRITD5Bv1G200750, TRITD3Av1G281830, TRITD6Av1G154560, TRITD3Bv1G277300, TRITD7Bv1G183760, TRITD1Bv1G117760
